Pathway: Two-component system - Azonexus hydrophilus
KEGG pathway ahv02020
Organism: Azonexus hydrophilus (Prokaryotes > Bacteria > Betaproteobacteria > Azonexus)
Projected from a reference pathway through KEGG orthologs, so not all of it need apply to this organism.
Class: Environmental Information Processing > Signal transduction

## Interactions and regulation (reference wiring, genes placed by orthology)
  Orthophosphate is linked to phoR (relation type not given).
  phoR activates phoB and AADV58_12385 [phoB1] by phosphorylation.
  Nitrate/Nitrite is linked to AADV58_03800 [narX]/AADV58_12050 [narX] (relation type not given).
  AADV58_03800 [narX]/AADV58_12050 [narX] activates narL/AADV58_03805 [narL] by phosphorylation.
  narL/AADV58_03805 [narL] induces expression of AADV58_03780 [narG], narH, narJ and narI.
  Potassium cation is linked to AADV58_10460 [envZ] (relation type not given).
  AADV58_10460 [envZ] activates ompR by phosphorylation.
  Copper is linked to AADV58_03580 [cusS] (relation type not given).
  AADV58_03580 [cusS] activates AADV58_03575 [cusR] by phosphorylation.
  AADV58_03575 [cusR] induces expression of AADV58_03540 [cusC], AADV58_03535 [cusB] and AADV58_03530 [cusA].
  Potassium cation activates AADV58_07905 [kdpD].
  AADV58_07905 [kdpD] activates kdpE by phosphorylation.
  AADV58_05380 [mtrA] induces expression of dnaA.
  AADV58_11050 [glnD] activates AADV58_12865 [glnB].
  AADV58_12865 [glnB] activates glnL.
  glnL activates ntrC by phosphorylation.
  ntrC induces expression of glnA.
  Nitrogen is linked to glnL and AADV58_01515 [ntrY] (relation type not given).
  AADV58_01515 [ntrY] activates AADV58_01510 [ntrX] by phosphorylation.
  AADV58_01510 [ntrX] induces expression of nifA.
  Succinate/(S)-Malate/L-Aspartate is linked to AADV58_01375 [dctB] (relation type not given).
  AADV58_01375 [dctB] activates AADV58_01385 [dctD] by phosphorylation.
  AADV58_05255 [pilS] activates the complex of AADV58_05260 [pilR] + AADV58_01955 [rpoN] by phosphorylation.
  The complex of AADV58_05260 [pilR] + AADV58_01955 [rpoN] induces expression of AADV58_15045 [pilA].
  Hydrogen is linked to the complex of AADV58_02750 [hupU] + AADV58_02755 [hupV] (relation type not given).
  The complex of AADV58_02750 [hupU] + AADV58_02755 [hupV] activates AADV58_02790 [hupT].
  AADV58_02790 [hupT] inhibits AADV58_02745 [hupR] by phosphorylation.
  AADV58_02745 [hupR] induces expression of AADV58_02650 [hyaA], AADV58_02655 [hyaB] and cybH.
  AADV58_11615 [glrK] activates the complex of AADV58_11605 [glrR] + AADV58_01955 [rpoN] by phosphorylation.
  The complex of AADV58_03010 [pilJ] + AADV58_03015 [chpA] + AADV58_03005 [pilI] activates AADV58_02995 [pilG]/AADV58_16685 [pilG] and AADV58_03000 [pilH] by phosphorylation.
  The complex of cheA/AADV58_07770 [cheA]/AADV58_14865 [cheA] + AADV58_00600 [aer] group (AADV58_00600 [aer], AADV58_16335 [aer], AADV58_00260 [mcp], AADV58_00310 [mcp], AADV58_01110 [mcp], AADV58_01425 [mcp], AADV58_04275 [mcp], AADV58_04950 [mcp], AADV58_05895 [mcp], AADV58_07775 [mcp], AADV58_07785 [mcp], AADV58_07790 [mcp], AADV58_09375 [mcp], AADV58_11845 [mcp], AADV58_12080 [mcp], AADV58_12235 [mcp], AADV58_13995 [mcp], AADV58_14075 [mcp], AADV58_14125 [mcp], AADV58_14450 [mcp], AADV58_14910 [mcp], AADV58_14915 [mcp], AADV58_15340 [mcp]) + AADV58_07780 [cheW]/AADV58_14920 [cheW] activates cheY group (cheY, AADV58_04240 [cheY], AADV58_07755 [cheY], AADV58_10800 [cheY], AADV58_14930 [cheY]), AADV58_07805 [cheB]/AADV58_14895 [cheB] and AADV58_14880 [cheV]/AADV58_14885 [cheV] by phosphorylation.
  AADV58_07805 [cheB]/AADV58_14895 [cheB] inhibits AADV58_00600 [aer] group by demethylation.
  AADV58_07800 [cheR]/AADV58_14905 [cheR] activates AADV58_00600 [aer] group by methylation.
  Colistin (INN)/Polymyxin B (INN) is linked to AADV58_14250 [parS] (relation type not given).
  Succinate/Fumarate is linked to AADV58_07580 [dctS] (relation type not given).
  AADV58_07580 [dctS] activates AADV58_07575 [dctR] by phosphorylation.
  AADV58_07575 [dctR] induces expression of dctP group (dctP, AADV58_04400 [dctP], AADV58_04845 [dctP], AADV58_07585 [dctP]), AADV58_02490 [dctQ]/AADV58_04835 [dctQ]/AADV58_07590 [dctQ] and AADV58_02495 [dctM]/AADV58_04840 [dctM]/AADV58_07595 [dctM].
  Tetrathionate is linked to AADV58_12525 [ttrS] (relation type not given).
  AADV58_16220 [algZ] activates AADV58_16215 [algR] by phosphorylation.
  AADV58_12530 [fixJ] induces expression of nifA.
  AADV58_01955 [rpoN] induces expression of AADV58_14685 [flrB].
  AADV58_14685 [flrB] activates AADV58_14680 [flrC] by phosphorylation.
  AADV58_01955 [rpoN] induces expression of AADV58_01415 [aauS].
  AADV58_01415 [aauS] activates AADV58_01410 [aauR] by phosphorylation.
  AADV58_01410 [aauR] induces expression of AADV58_01445 [aspQ], AADV58_01430 [gltL], gltK, AADV58_01440 [gltJ] and AADV58_01450 [gltI].
  L-Glutamate is linked to AADV58_01415 [aauS] (relation type not given).
  AADV58_08040 [rpfG] acts indirectly on AADV58_01955 [rpoN].
  AADV58_10840 [regB] activates AADV58_10845 [regA] by phosphorylation.
  AADV58_10845 [regA] induces expression of AADV58_00025 [CYC]/AADV58_05385 [CYC]/AADV58_17955 [CYC], nifA, petA, AADV58_05815 [CYTB], AADV58_05820 [CYC1], ccoN, ccoO, AADV58_14975 [ccoQ], ccoP, AADV58_12300 [cydA], cydB and cydX.
  AADV58_14890 [hsbA] inhibits flgM.
  flgM inhibits AADV58_14840 [fliA].

## Genes
  phoR (AADV58_04985): (GenBank) phosphate regulon sensor histidine kinase PhoR [K07636; EC 2.7.13.3]
  phoB (AADV58_04980): (GenBank) phosphate regulon transcriptional regulator PhoB [K07657]
  AADV58_12385: response regulator [K07658]
  AADV58_04955: substrate-binding domain-containing protein [K02040]
  AADV58_10460: ATP-binding protein [K07638; EC 2.7.13.3]
  ompR (AADV58_10455): (GenBank) two-component system response regulator OmpR [K07659]
  AADV58_14245: winged helix-turn-helix domain-containing protein [K07661]
  AADV58_09685: DegQ family serine endoprotease [K04771; EC 3.4.21.107]
  AADV58_12410: Do family serine endopeptidase [K04771; EC 3.4.21.107]
  AADV58_03580: heavy metal sensor histidine kinase [K07644; EC 2.7.13.3]
  AADV58_03575: heavy metal response regulator transcription factor [K07665]
  AADV58_03540: TolC family protein [K07796]
  AADV58_03535: efflux RND transporter periplasmic adaptor subunit [K07798]
  AADV58_03530: efflux RND transporter permease subunit [K07787]
  AADV58_14620: flagellin [K02406]
  AADV58_14625: flagellin [K02406]
  AADV58_14840: RNA polymerase sigma factor FliA [K02405]
  AADV58_14835: flagellar motor protein [K02556]
  motA (AADV58_14940): (GenBank) flagellar motor stator protein MotA [K02556]
  AADV58_07905: DUF4118 domain-containing protein [K07646; EC 2.7.13.3]
  kdpE (AADV58_07910): (GenBank) two-component system response regulator KdpE [K07667]
  AADV58_05380: response regulator [K07670]
  dnaA (AADV58_01705): (GenBank) chromosomal replication initiator protein DnaA [K02313]
  AADV58_14250: ATP-binding protein [K18072; EC 2.7.13.3]
  AADV58_11960: aldolase/citrate lyase family protein [K01644; EC 4.1.3.34]
  AADV58_16220: sensor histidine kinase [K08082; EC 2.7.13.3]
  AADV58_16215: LytTR family DNA-binding domain-containing protein [K08083]
  AADV58_03800: type IV pili methyl-accepting chemotaxis transducer N-terminal domain-containing protein [K07673; EC 2.7.13.3]
  AADV58_12050: HAMP domain-containing protein [K07673; EC 2.7.13.3]
  AADV58_03805: response regulator transcription factor [K07684]
  narL (AADV58_12055): (GenBank) two-component system response regulator NarL [K07684]
  AADV58_03780: nitrate reductase subunit alpha [K00370; EC 1.7.5.1, 1.7.99.-]
  narH (AADV58_03785): (GenBank) nitrate reductase subunit beta [K00371; EC 1.7.5.1, 1.7.99.-]
  narI (AADV58_03795): (GenBank) respiratory nitrate reductase subunit gamma [K00374; EC 1.7.5.1, 1.7.99.-]
  narJ (AADV58_03790): (GenBank) nitrate reductase molybdenum cofactor assembly chaperone [K00373]
  AADV58_11260: Flp family type IVb pilin [K02651]
  cpaB (AADV58_11245): (GenBank) Flp pilus assembly protein CpaB [K02279]
  AADV58_11240: type II and III secretion system protein family protein [K02280]
  AADV58_11235: hypothetical protein [K02282]
  AADV58_11230: CpaF family protein [K02283; EC 7.4.2.8]
  AADV58_11225: type II secretion system F family protein [K12510]
  AADV58_11220: type II secretion system F family protein [K12511]
  AADV58_11215: tetratricopeptide repeat protein [K27079]
  AADV58_11200: pilus assembly protein TadG-related protein [K27080]
  AADV58_11050: [protein-PII] uridylyltransferase [K00990; EC 2.7.7.59]
  AADV58_12865: P-II family nitrogen regulator [K04751]
  glnL (AADV58_03330): (GenBank) nitrogen regulation protein NR(II) [K07708; EC 2.7.13.3]
  ntrC (AADV58_03335): (GenBank) nitrogen regulation protein NR(I) [K07712]
  glnA (AADV58_03320): (GenBank) type I glutamate--ammonia ligase [K01915; EC 6.3.1.2]
  AADV58_01515: ATP-binding protein [K13598; EC 2.7.13.3]
  AADV58_01510: response regulator [K13599]
  nifA (AADV58_06585): (GenBank) nif-specific transcriptional activator NifA [K02584]
  AADV58_01040: acetyl-CoA C-acyltransferase [K00626; EC 2.3.1.9]
  AADV58_07120: acetyl-CoA C-acyltransferase family protein [K00626; EC 2.3.1.9]
  AADV58_08180: acetyl-CoA C-acetyltransferase [K00626; EC 2.3.1.9]
  AADV58_01375: ATP-binding protein [K10125; EC 2.7.13.3]
  AADV58_01385: sigma-54 dependent transcriptional regulator [K10126]
  AADV58_05255: ATP-binding protein [K02668; EC 2.7.13.3]
  AADV58_05260: sigma-54 dependent transcriptional regulator [K02667]
  AADV58_01955: RNA polymerase factor sigma-54 [K03092]
  AADV58_15045: prepilin-type N-terminal cleavage/methylation domain-containing protein [K02650]
  AADV58_11615: HAMP domain-containing sensor histidine kinase [K07711; EC 2.7.13.3]
  AADV58_11605: sigma 54-interacting transcriptional regulator [K07715]
  AADV58_02750: HupU protein [K23548; EC 1.12.99.6]
  AADV58_02755: nickel-dependent hydrogenase large subunit [K23549; EC 1.12.99.6]
  AADV58_02790: ATP-binding protein [K19661; EC 2.7.13.3]
  AADV58_02745: sigma-54 dependent transcriptional regulator [K19641]
  AADV58_02650: hydrogenase small subunit [K06282; EC 1.12.99.6]
  AADV58_02655: nickel-dependent hydrogenase large subunit [K06281; EC 1.12.99.6]
  cybH (AADV58_02660): (GenBank) Ni/Fe-hydrogenase, b-type cytochrome subunit [K03620]
  AADV58_07800: protein-glutamate O-methyltransferase CheR [K00575; EC 2.1.1.80]
  AADV58_14905: CheR family methyltransferase [K00575; EC 2.1.1.80]
  AADV58_00260: methyl-accepting chemotaxis protein [K03406]
  AADV58_00310: methyl-accepting chemotaxis protein [K03406]
  AADV58_01110: methyl-accepting chemotaxis protein [K03406]
  AADV58_01425: methyl-accepting chemotaxis protein [K03406]
  AADV58_04275: methyl-accepting chemotaxis protein [K03406]
  AADV58_04950: methyl-accepting chemotaxis protein [K03406]
  AADV58_05895: methyl-accepting chemotaxis protein [K03406]
  AADV58_07775: methyl-accepting chemotaxis protein [K03406]
  AADV58_07785: methyl-accepting chemotaxis protein [K03406]
  AADV58_07790: nitrate- and nitrite sensing domain-containing protein [K03406]
  AADV58_09375: methyl-accepting chemotaxis protein [K03406]
  AADV58_11845: methyl-accepting chemotaxis protein [K03406]
  AADV58_12080: methyl-accepting chemotaxis protein [K03406]
  AADV58_12235: methyl-accepting chemotaxis protein [K03406]
  AADV58_13995: methyl-accepting chemotaxis protein [K03406]
  AADV58_14075: methyl-accepting chemotaxis protein [K03406]
  AADV58_14125: methyl-accepting chemotaxis protein [K03406]
  AADV58_14450: methyl-accepting chemotaxis protein [K03406]
  AADV58_14910: methyl-accepting chemotaxis protein [K03406]
  AADV58_14915: methyl-accepting chemotaxis protein [K03406]
  AADV58_15340: methyl-accepting chemotaxis protein [K03406]
  AADV58_00600: PAS domain-containing methyl-accepting chemotaxis protein [K03776]
  AADV58_16335: methyl-accepting chemotaxis protein [K03776]
  AADV58_07780: chemotaxis protein CheW [K03408]
  AADV58_14920: chemotaxis protein CheW [K03408]
  AADV58_07770: chemotaxis protein CheA [K03407; EC 2.7.13.3]
  AADV58_14865: chemotaxis protein CheA [K03407; EC 2.7.13.3]
  cheA (AADV58_14925): (GenBank) chemotaxis protein CheA [K03407; EC 2.7.13.3]
  AADV58_04240: response regulator [K03413]
  AADV58_07755: response regulator [K03413]
  AADV58_10800: response regulator [K03413]
  cheY (AADV58_14875): (GenBank) chemotaxis response regulator CheY [K03413]
  AADV58_14930: response regulator [K03413]
  AADV58_07805: chemotaxis response regulator protein-glutamate methylesterase [K03412; EC 3.1.1.61, 3.5.1.44]
  AADV58_14895: chemotaxis response regulator protein-glutamate methylesterase [K03412; EC 3.1.1.61, 3.5.1.44]
  AADV58_14880: chemotaxis protein [K03415]
  AADV58_14885: chemotaxis protein [K03415]
  AADV58_03010: methyl-accepting chemotaxis protein [K02660]
  AADV58_03005: chemotaxis protein CheW [K02659]
  AADV58_03015: Hpt domain-containing protein [K06596]
  AADV58_02995: response regulator [K02657]
  AADV58_16685: response regulator [K02657]
  AADV58_03000: response regulator [K02658]
  AADV58_16690: response regulator [K11523]
  AADV58_07580: PAS domain S-box protein [K11711; EC 2.7.13.3]
  AADV58_07575: response regulator [K11712]
  dctP (AADV58_02485): (GenBank) TRAP transporter substrate-binding protein DctP [K11688]
  AADV58_04400: TRAP transporter substrate-binding protein [K11688]
  AADV58_04845: TRAP transporter substrate-binding protein [K11688]
  AADV58_07585: TRAP transporter substrate-binding protein [K11688]
  dctP (AADV58_15860): (GenBank) TRAP transporter substrate-binding protein DctP [K11688]
  AADV58_02490: TRAP transporter small permease [K11689]
  AADV58_04835: TRAP transporter small permease subunit [K11689]
  AADV58_07590: TRAP transporter small permease [K11689]
  AADV58_02495: TRAP transporter large permease [K11690]
  AADV58_04840: TRAP transporter large permease subunit [K11690]
  AADV58_07595: TRAP transporter large permease subunit [K11690]
  AADV58_12525: PhnD/SsuA/transferrin family substrate-binding protein [K13040; EC 2.7.13.3]
  AADV58_12530: response regulator [K14987]
  AADV58_14685: ATP-binding protein [K10942; EC 2.7.13.3]
  AADV58_14680: sigma-54 dependent transcriptional regulator [K10943]
  AADV58_01415: ATP-binding protein [K17060; EC 2.7.13.3]
  AADV58_01410: sigma-54 dependent transcriptional regulator [K17061]
  AADV58_01430: amino acid ABC transporter ATP-binding protein [K10004; EC 7.4.2.1]
  gltK (AADV58_01435): (GenBank) glutamate/aspartate ABC transporter permease GltK [K10002]
  AADV58_01440: amino acid ABC transporter permease [K10003]
  AADV58_01450: glutamate/aspartate ABC transporter substrate-binding protein [K10001]
  AADV58_01445: asparaginase [K05597; EC 3.5.1.38]
  AADV58_08040: HD domain-containing phosphohydrolase [K13815]
  AADV58_00250: Crp/Fnr family transcriptional regulator [K10914]
  AADV58_02420: Crp/Fnr family transcriptional regulator [K10914]
  AADV58_10840: ATP-binding protein [K15011; EC 2.7.13.3]
  AADV58_10845: response regulator [K15012]
  petA (AADV58_05810): (GenBank) ubiquinol-cytochrome c reductase iron-sulfur subunit [K00411; EC 7.1.1.8]
  petA (AADV58_12310): (GenBank) ubiquinol-cytochrome c reductase iron-sulfur subunit [K00411; EC 7.1.1.8]
  AADV58_05815: cytochrome b N-terminal domain-containing protein [K00412]
  AADV58_05820: cytochrome c1 [K00413]
  AADV58_00025: c-type cytochrome [K08738]
  AADV58_05385: c-type cytochrome [K08738]
  AADV58_17955: c-type cytochrome [K08738]
  ccoN (AADV58_14985): (GenBank) cytochrome-c oxidase, cbb3-type subunit I [K00404; EC 7.1.1.9]
  ccoO (AADV58_14980): (GenBank) cytochrome-c oxidase, cbb3-type subunit II [K00405]
  AADV58_14975: CcoQ/FixQ family Cbb3-type cytochrome c oxidase assembly chaperone [K00407]
  ccoP (AADV58_14970): (GenBank) cytochrome-c oxidase, cbb3-type subunit III [K00406]
  AADV58_12300: cytochrome ubiquinol oxidase subunit I [K00425; EC 7.1.1.7]
  cydB (AADV58_12305): (GenBank) cytochrome d ubiquinol oxidase subunit II [K00426; EC 7.1.1.7]
  cydX (AADV58_12315): (GenBank) cytochrome bd-I oxidase subunit CydX [K00424; EC 7.1.1.7]
  AADV58_02905: TolC family outer membrane protein [K12340]
  AADV58_11165: TolC family protein [K12340]
  AADV58_13145: TolC family protein [K12340]
  AADV58_09585: low molecular weight protein-tyrosine-phosphatase [K25307; EC 3.1.3.48]
  AADV58_13480: FecR domain-containing protein [K07165]
  AADV58_14890: STAS domain-containing protein [K20978]
  flgM (AADV58_14820): (GenBank) flagellar biosynthesis anti-sigma factor FlgM [K02398]
